MapMan bin: Cell cycle organisation > mitosis and meiosis > metaphase to anaphase transition > Anaphase-Promoting Complex/Cyclosome (APC/C)-dependent ubiquitination > APC/C E3 ubiquitin protein ligase complex > catalytic core subcomplex > scaffold component APC2
Species: Eragrostis curvula
Database: MapMan bin assignment (PLAZA 5.0)
Identifier: 13.3.3.1.1.3.1
Parent bin: Cell cycle organisation > mitosis and meiosis > metaphase to anaphase transition > Anaphase-Promoting Complex/Cyclosome (APC/C)-dependent ubiquitination > APC/C E3 ubiquitin protein ligase complex > catalytic core subcomplex

Genes assigned to this bin (2):
- EJB05_10514
- EJB05_53386
